Coenzyme A biosynthesis in Succiniclasticum ruminis DSM 9236

Class: Cofactor biosynthesis. Proteins placed by automatic annotation (unreviewed entries).

Sub-pathway: CoA from (R)-pantothenate
Step 1 of 5: pantothenate kinase (EC 2.7.1.33). Genes: coaX (SAMN05216245_12512, A0A1I2DWP9)
  (R)-pantothenate + ATP = (R)-4'-phosphopantothenate + ADP + H(+) [RHEA:16373]
Step 3 of 5: phosphopantothenoylcysteine decarboxylase (EC 4.1.1.36); phosphopantothenate--cysteine ligase (CTP) (EC 6.3.2.5). Genes: coaBC (SAMN05216245_11239, A0A1I2CDD6)
  N-[(R)-4-phosphopantothenoyl]-L-cysteine + H(+) = (R)-4'-phosphopantetheine + CO2 [RHEA:16793]
  (R)-4'-phosphopantothenate + L-cysteine + CTP = N-[(R)-4-phosphopantothenoyl]-L-cysteine + CMP + diphosphate + H(+) [RHEA:19397]
Step 4 of 5: pantetheine-phosphate adenylyltransferase (EC 2.7.7.3). Genes: coaD (SAMN05216245_10451, A0A1I1ZN71)
  (R)-4'-phosphopantetheine + ATP + H(+) = 3'-dephospho-CoA + diphosphate [RHEA:19801]
Step 5 of 5: dephospho-CoA kinase (EC 2.7.1.24). Genes: coaE (SAMN05216245_10729, A0A1I2ATI2), coaE (SAMN05216245_10795, A0A1I2AYP1)
  3'-dephospho-CoA + ATP = ADP + CoA + H(+) [RHEA:18245]
